Organism: Pan troglodytes

Receptors in cell-cell communication lists:
- CD2: listed by ConnectomeDB2025; inferred from the human pair; PMID 1377404, 29904386

Ligand: CD58